Protein modification > phosphorylation > TKL protein kinase superfamily > LRR-X protein kinase families > protein kinase (LRR-Xa)
Eucalyptus grandis, MapMan bin assignment (PLAZA 5.0)

Identifier: 18.4.1.10.1
Parent bin: Protein modification > phosphorylation > TKL protein kinase superfamily > LRR-X protein kinase families

Genes assigned to this bin (4):
Eucgr.K02378, LOC104422571, LOC104425909, LOC104432940
